A KEGG organism pathway
Organism: Sulfuricella denitrificans (Prokaryotes > Bacteria > Betaproteobacteria > Sulfuricella)
Genes are placed on KEGG's reference pathway by orthology. The organism may not use every step.

Reactions:
  L-Tyrosine <=> 3-(4-Hydroxyphenyl)pyruvate. L-Tyrosine + 2-Oxoglutarate <=> 3-(4-Hydroxyphenyl)pyruvate + L-Glutamate (R00734, EC 2.6.1.1, 2.6.1.9). Catalysed by aspartate aminotransferase: SCD_n00025, SCD_n01551; histidinol-phosphate aminotransferase: hisC (SCD_n00587), SCD_n01029.
  3,4-Dihydroxy-L-phenylalanine => Dopamine. 3,4-Dihydroxy-L-phenylalanine <=> Dopamine + CO2 (R02080, EC 4.1.1.28). Catalysed by aromatic-L-amino-acid/L-tryptophan decarboxylase: SCD_n01639.
  L-Tyrosine => Tyramine. L-Tyrosine <=> Tyramine + CO2 (R00736, EC 4.1.1.28). Catalysed by aromatic-L-amino-acid/L-tryptophan decarboxylase: SCD_n01639.
  Succinate semialdehyde => Succinate. Succinate semialdehyde + NAD+ + H2O <=> Succinate + NADH + H+ (R00713, EC 1.2.1.16). Catalysed by succinate-semialdehyde dehydrogenase / glutarate-semialdehyde dehydrogenase: SCD_n00395.
  Succinate semialdehyde => Succinate. Succinate semialdehyde + NADP+ + H2O <=> Succinate + NADPH + H+ (R00714, EC 1.2.1.16, 1.2.1.79). Catalysed by succinate-semialdehyde dehydrogenase / glutarate-semialdehyde dehydrogenase: SCD_n00395.
  3,4-Dihydroxyphenylethyleneglycol <=> 3,4-Dihydroxymandelaldehyde. 3,4-Dihydroxyphenylethyleneglycol + NAD+ <=> 3,4-Dihydroxymandelaldehyde + NADH + H+ (R04880, EC 1.1.1.1). Catalysed by S-(hydroxymethyl)glutathione dehydrogenase / alcohol dehydrogenase: SCD_n02236.

The pathway described above: Tyrosine metabolism - Sulfuricella denitrificans
KEGG pathway sdr00350
Class: Metabolism > Amino acid metabolism
